A KEGG organism pathway
Organism: Brachybacterium saurashtrense (Prokaryotes > Bacteria > Actinomycetota > Brachybacterium)
Genes are placed on KEGG's reference pathway by orthology. The organism may not use every step.

Reactions:
  (3S,6R)-6-Isopropenyl-3-methyl-2-oxo-oxepanone => (5R)-6-Hydroxy-5-isopropenyl-2-methylhexanoate. (3S,6R)-6-Isopropenyl-3-methyl-2-oxo-oxepanone + H2O <=> (5R)-6-Hydroxy-5-isopropenyl-2-methylhexanoate (R06391, EC 3.1.1.83). Catalysed by epsilon-lactone hydrolase: DWV08_00605, DWV08_15640.
  (4R,7R)-4-Isopropenyl-7-methyl-2-oxo-oxepanone => (3R)-6-Hydroxy-3-isopropenyl-heptanoate. (4R,7R)-4-Isopropenyl-7-methyl-2-oxo-oxepanone + H2O <=> (3R)-6-Hydroxy-3-isopropenyl-heptanoate (R06390, EC 3.1.1.83). Catalysed by epsilon-lactone hydrolase: DWV08_00605, DWV08_15640.
  Perillyl aldehyde => Perillic acid. Perillyl aldehyde + H2O + NAD+ <=> Perillic acid + NADH + H+ (R06366, EC 1.2.1.3). Catalysed by aldehyde dehydrogenase (NAD+): DWV08_15500.
  (3S,6S)-6-Isopropenyl-3-methyl-2-oxo-oxepanone => (5S)-6-Hydroxy-5-isopropenyl-2-methylhexanoate. (3S,6S)-6-Isopropenyl-3-methyl-2-oxo-oxepanone + H2O <=> (5S)-6-Hydroxy-5-isopropenyl-2-methylhexanoate (R06393, EC 3.1.1.83). Catalysed by epsilon-lactone hydrolase: DWV08_00605, DWV08_15640.
  (4S,7R)-4-Isopropenyl-7-methyl-2-oxo-oxepanone => (3S)-6-Hydroxy-3-isopropenyl-heptanoate. (4S,7R)-4-Isopropenyl-7-methyl-2-oxo-oxepanone + H2O <=> (3S)-6-Hydroxy-3-isopropenyl-heptanoate (R06392, EC 3.1.1.83). Catalysed by epsilon-lactone hydrolase: DWV08_00605, DWV08_15640.

The pathway described above: Limonene and pinene degradation - Brachybacterium saurashtrense
KEGG pathway bsau00903
Class: Metabolism > Metabolism of terpenoids and polyketides
